One subsystem of 7998 (GEMsforTrophicLevels), a genome-scale metabolic model of Ictalurus punctatus: 29 reactions and 1 gene.

1. HMR_2227, EC 2.3.1.85
   [ACP] + propanoyl-CoA → CoA + propanoyl-[ACP]  (cytosol)
   Genes: ENSIPUG00000011606

2. HMR_2228, EC 2.3.1.85
   H+ + malonyl-[ACP] + propanoyl-[ACP] → [ACP] + 3-oxopentanoyl-[ACP] + CO2  (cytosol)
   Genes: ENSIPUG00000011606

3. HMR_2229, EC 2.3.1.85
   3-oxopentanoyl-[ACP] + H+ + NADPH → 3-hydroxypentanoyl-[ACP] + NADP+  (cytosol)
   Genes: ENSIPUG00000011606

4. HMR_2230, EC 2.3.1.85
   3-hydroxypentanoyl-[ACP] → (2E)-pentenoyl-[ACP] + H2O  (cytosol)
   Genes: ENSIPUG00000011606

5. HMR_2231, EC 2.3.1.85
   (2E)-pentenoyl-[ACP] + H+ + NADPH → NADP+ + pentanoyl-[ACP]  (cytosol)
   Genes: ENSIPUG00000011606

6. HMR_2232, EC 2.3.1.85
   H+ + malonyl-[ACP] + pentanoyl-[ACP] → [ACP] + 3-oxoheptanoyl-[ACP] + CO2  (cytosol)
   Genes: ENSIPUG00000011606

7. HMR_2233, EC 2.3.1.85
   3-oxoheptanoyl-[ACP] + H+ + NADPH → 3-hydroxyheptanoyl-[ACP] + NADP+  (cytosol)
   Genes: ENSIPUG00000011606

8. HMR_2234, EC 2.3.1.85
   3-hydroxyheptanoyl-[ACP] → (2E)-heptenoyl-[ACP] + H2O  (cytosol)
   Genes: ENSIPUG00000011606

9. HMR_2235, EC 2.3.1.85
   (2E)-heptenoyl-[ACP] + H+ + NADPH → heptanoyl-[ACP] + NADP+  (cytosol)
   Genes: ENSIPUG00000011606

10. HMR_2236, EC 2.3.1.85
   H+ + heptanoyl-[ACP] + malonyl-[ACP] → [ACP] + 3-oxononanoyl-[ACP] + CO2  (cytosol)
   Genes: ENSIPUG00000011606

11. HMR_2237, EC 2.3.1.85
   3-oxononanoyl-[ACP] + H+ + NADPH → 3-hydroxynonanoyl-[ACP] + NADP+  (cytosol)
   Genes: ENSIPUG00000011606

12. HMR_2238, EC 2.3.1.85
   3-hydroxynonanoyl-[ACP] → (2E)-nonenoyl-[ACP] + H2O  (cytosol)
   Genes: ENSIPUG00000011606

13. HMR_2239, EC 2.3.1.85
   (2E)-nonenoyl-[ACP] + H+ + NADPH → NADP+ + nonanoyl-[ACP]  (cytosol)
   Genes: ENSIPUG00000011606

14. HMR_2240, EC 2.3.1.85
   H+ + malonyl-[ACP] + nonanoyl-[ACP] → [ACP] + 3-oxoundecanoyl-[ACP] + CO2  (cytosol)
   Genes: ENSIPUG00000011606

15. HMR_2241, EC 2.3.1.85
   3-oxoundecanoyl-[ACP] + H+ + NADPH → 3-hydroxyundecanoyl-[ACP] + NADP+  (cytosol)
   Genes: ENSIPUG00000011606

16. HMR_2242, EC 2.3.1.85
   3-hydroxyundecanoyl-[ACP] → (2E)-undecenoyl-[ACP] + H2O  (cytosol)
   Genes: ENSIPUG00000011606

17. HMR_2243, EC 2.3.1.85
   (2E)-undecenoyl-[ACP] + H+ + NADPH → NADP+ + undecanoyl-[ACP]  (cytosol)
   Genes: ENSIPUG00000011606

18. HMR_2244, EC 2.3.1.85
   H+ + malonyl-[ACP] + undecanoyl-[ACP] → [ACP] + 3-oxotridecanoyl-[ACP] + CO2  (cytosol)
   Genes: ENSIPUG00000011606

19. HMR_2245, EC 2.3.1.85
   3-oxotridecanoyl-[ACP] + H+ + NADPH → 3-hydroxytridecanoyl-[ACP] + NADP+  (cytosol)
   Genes: ENSIPUG00000011606

20. HMR_2246, EC 2.3.1.85
   3-hydroxytridecanoyl-[ACP] → (2E)-tridecenoyl-[ACP] + H2O  (cytosol)
   Genes: ENSIPUG00000011606

21. HMR_2247, EC 2.3.1.85
   (2E)-tridecenoyl-[ACP] + H+ + NADPH → NADP+ + tridecanoyl-[ACP]  (cytosol)
   Genes: ENSIPUG00000011606

22. HMR_2249, EC 2.3.1.85
   H+ + malonyl-[ACP] + tridecanoyl-[ACP] → [ACP] + 3-oxopentadecanoyl-[ACP] + CO2  (cytosol)
   Genes: ENSIPUG00000011606

23. HMR_2250, EC 2.3.1.85
   3-oxopentadecanoyl-[ACP] + H+ + NADPH → 3-hydroxypentadecanoyl-[ACP] + NADP+  (cytosol)
   Genes: ENSIPUG00000011606

24. HMR_2251, EC 2.3.1.85
   3-hydroxypentadecanoyl-[ACP] → (2E)-pentadecenoyl-[ACP] + H2O  (cytosol)
   Genes: ENSIPUG00000011606

25. HMR_2252, EC 2.3.1.85
   (2E)-pentadecenoyl-[ACP] + H+ + NADPH → NADP+ + pentadecanoyl-[ACP]  (cytosol)
   Genes: ENSIPUG00000011606

26. HMR_2254, EC 2.3.1.85
   H+ + malonyl-[ACP] + pentadecanoyl-[ACP] → [ACP] + 3-oxoheptadecanoyl-[ACP] + CO2  (cytosol)
   Genes: ENSIPUG00000011606

27. HMR_2255, EC 2.3.1.85
   3-oxoheptadecanoyl-[ACP] + H+ + NADPH → 3-hydroxyheptadecanoyl-[ACP] + NADP+  (cytosol)
   Genes: ENSIPUG00000011606

28. HMR_2256, EC 2.3.1.85
   3-hydroxyheptadecanoyl-[ACP] → (2E)-heptadecenoyl-[ACP] + H2O  (cytosol)
   Genes: ENSIPUG00000011606

29. HMR_2257, EC 2.3.1.85
   (2E)-heptadecenoyl-[ACP] + H+ + NADPH → heptadecanoyl-[ACP] + NADP+  (cytosol)
   Genes: ENSIPUG00000011606

Subsystem: Fatty acid biosynthesis (odd-chain)